# Base excision repair - Sutterella megalosphaeroides
KEGG pathway sutt03410
Organism: Sutterella megalosphaeroides (Prokaryotes > Bacteria > Betaproteobacteria > Sutterella)
Derived from the reference map by orthology, which does not show that the pathway is active here.
Only part of this genome's gene assignments is listed here.
Class: Genetic Information Processing > Replication and repair

Genes:
xth-1 (SUTMEG_01760): exodeoxyribonuclease III [K01142; EC 3.1.11.2]
SUTMEG_05350: exodeoxyribonuclease III [K01142; EC 3.1.11.2]
ligA (SUTMEG_07810): DNA ligase [K01972; EC 6.5.1.2]
SUTMEG_07340: DNA polymerase I [K02335; EC 2.7.7.7]
mutY (SUTMEG_00950): A/G-specific adenine glycosylase [K03575; EC 3.2.2.31]
ung (SUTMEG_03490): uracil-DNA glycosylase [K03648; EC 3.2.2.27]
recJ (SUTMEG_19860): single-stranded-DNA-specific exonuclease [K07462; EC 3.1.-.-]
SUTMEG_07260: hypothetical protein [K10773; EC 3.2.2.-, 4.2.99.18]
SUTMEG_07160: hypothetical protein [K21929; EC 3.2.2.27]
